Glycerolipid metabolism - Prodigiosinella confusarubida ATCC 39006
KEGG pathway sera00561
Organism: Prodigiosinella confusarubida ATCC 39006 (Prokaryotes > Bacteria > Enterobacteria > Prodigiosinella)
The steps and any description are KEGG's general ones. This genome's genes are matched to them by orthology.
Class: Metabolism > Lipid metabolism

[Reactions]
  sn-Glycerol 3-phosphate => 1-Acyl-sn-glycerol 3-phosphate. sn-Glycerol 3-phosphate + Acyl-CoA <=> 1-Acyl-sn-glycerol 3-phosphate + CoA (R00851, EC 2.3.1.15). Catalysed by glycerol-3-phosphate O-acyltransferase: Ser39006_022350.
  1-Acyl-sn-glycerol 3-phosphate => Phosphatidate. Phosphatidate + CoA <=> 1-Acyl-sn-glycerol 3-phosphate + Acyl-CoA (R02241, EC 2.3.1.51). Catalysed by 1-acyl-sn-glycerol-3-phosphate acyltransferase: Ser39006_000230.
  Glycerol => sn-Glycerol 3-phosphate. ATP + Glycerol <=> ADP + sn-Glycerol 3-phosphate (R00847, EC 2.7.1.30). Catalysed by glycerol kinase: glpK (Ser39006_003525).
  Acyl phosphate + sn-Glycerol 3-phosphate => 1-Acyl-sn-glycerol 3-phosphate. Acyl phosphate + sn-Glycerol 3-phosphate <=> 1-Acyl-sn-glycerol 3-phosphate + Orthophosphate (R12241, EC 2.3.1.275). Catalysed by acyl phosphate:glycerol-3-phosphate acyltransferase: Ser39006_007145.
  1,2-Diacyl-sn-glycerol => Phosphatidate. ATP + 1,2-Diacyl-sn-glycerol <=> ADP + Phosphatidate (R02240, EC 2.7.1.107). Catalysed by diacylglycerol kinase (ATP): Ser39006_022345.
  Digalactosyl-diacylglycerol => 1,2-Diacyl-3-beta-D-galactosyl-sn-glycerol. Digalactosyl-diacylglycerol + H2O <=> 1,2-Diacyl-3-beta-D-galactosyl-sn-glycerol + D-Galactose (R04470, EC 3.2.1.22). Catalysed by alpha-galactosidase: Ser39006_017135.
  Glycerol <=> Glycerone. Glycerol + NAD+ <=> Glycerone + NADH + H+ (R01034, EC 1.1.1.6). Catalysed by glycerol dehydrogenase: Ser39006_008730.
  Glycerone => Glycerone phosphate. Phosphoenolpyruvate + Glycerone <=> Pyruvate + Glycerone phosphate (R01012, EC 2.7.1.121). Catalysed by phosphoenolpyruvate---glycerone phosphotransferase subunit DhaK: Ser39006_001475; phosphoenolpyruvate---glycerone phosphotransferase subunit DhaL: Ser39006_001480.
  D-Glyceraldehyde <=> D-Glycerate. D-Glyceraldehyde + NAD+ + H2O <=> D-Glycerate + NADH + H+ (R01752, EC 1.2.1.3). Catalysed by aldehyde dehydrogenase (NAD+): Ser39006_009205, Ser39006_017115, Ser39006_022070.
  D-Glycerate => 2-Phospho-D-glycerate. D-Glycerate + ATP <=> 2-Phospho-D-glycerate + ADP (R08572, EC 2.7.1.165). Catalysed by glycerate 2-kinase: Ser39006_007240.
  Acyl-[acyl-carrier protein] => Acyl phosphate. Acyl-[acyl-carrier protein] + Orthophosphate <=> Acyl phosphate + Acyl-carrier protein (R12240, EC 2.3.1.274). Catalysed by phosphate acyltransferase: Ser39006_011770.
